Pathway: Nitrogen metabolism - Nocardiopsis sp. LDBS0036
KEGG pathway nocb00910
Organism: Nocardiopsis sp. LDBS0036 (Prokaryotes > Bacteria > Actinomycetota > Nocardiopsis)
Projected from a reference pathway through KEGG orthologs, so not all of it need apply to this organism.
Only part of this genome's gene assignments is listed here.
Class: Metabolism > Energy metabolism

## Dissimilatory nitrate reduction, nitrate => ammonia (module M00530, complete in this genome)
1. Nitrate => Nitrite. Nitrite + Acceptor + H2O <=> Nitrate + Reduced acceptor (R00798, EC 1.7.99.-). Catalysed by nitrate reductase / nitrite oxidoreductase, alpha subunit: UIS43_15790; nitrate reductase / nitrite oxidoreductase, beta subunit: narH (UIS43_15785); assimilatory nitrate reductase catalytic subunit: UIS43_04505; nitrate reductase gamma subunit: narI (UIS43_15775). Alternatively: Nitrate + Hydroquinone <=> Nitrite + Quinone + H2O (R09497, EC 1.7.5.1). Catalysed by nitrate reductase / nitrite oxidoreductase, alpha subunit: UIS43_15790; nitrate reductase / nitrite oxidoreductase, beta subunit: narH; nitrate reductase gamma subunit: narI.
2. Nitrite => Ammonia. Ammonia + 3 NAD+ + 2 H2O <=> Nitrite + 3 NADH + 3 H+ (R00787, EC 1.7.1.15). Catalysed by nitrite reductase (NADH) large subunit: nirB (UIS43_04550); nitrite reductase (NADH) small subunit: nirD (UIS43_04555).

## Further reactions
* Ammonia => L-Glutamine. ATP + L-Glutamate + Ammonia <=> ADP + Orthophosphate + L-Glutamine (R00253, EC 6.3.1.2). Catalysed by glutamine synthetase: UIS43_26370, glnA (UIS43_26410).
* L-Glutamate <=> Ammonia. L-Glutamate + NAD+ + H2O <=> 2-Oxoglutarate + Ammonia + NADH + H+ (R00243, EC 1.4.1.2). Catalysed by glutamate dehydrogenase: UIS43_12300.
* L-Glutamate <=> Ammonia. L-Glutamate + NADP+ + H2O <=> 2-Oxoglutarate + Ammonia + NADPH + H+ (R00248, EC 1.4.1.13, 1.4.1.4). Catalysed by glutamate dehydrogenase (NADP+): gdhA (UIS43_03895); glutamate synthase (NADPH) large chain: gltB (UIS43_09480); glutamate synthase (NADPH) small chain: UIS43_09475.
* L-Glutamine => L-Glutamate. 2 L-Glutamate + NADP+ <=> L-Glutamine + 2-Oxoglutarate + NADPH + H+ (R00114, EC 1.4.1.13). Catalysed by glutamate synthase (NADPH) large chain: gltB; glutamate synthase (NADPH) small chain: UIS43_09475.
* CO2 => HCO3-. HCO3- + H+ <=> CO2 + H2O (R10092, EC 4.2.1.1). Catalysed by carbonic anhydrase: UIS43_08140, UIS43_10165, UIS43_13995; carbonic anhydrase: UIS43_19510.
* 2-Nitropropane => Nitrite. Ethylnitronate + Oxygen + Reduced FMN <=> Acetaldehyde + Nitrite + FMN + H2O (R00025, EC 1.13.12.16). Catalysed by nitronate monooxygenase: UIS43_14845.

## Modules complete in this genome
* Dissimilatory nitrate reduction, nitrate => ammonia (M00530)
